GMP biosynthesis in Vannielia litorea

Class: Purine metabolism. Proteins placed by automatic annotation (unreviewed entries).

Sub-pathway: GMP from XMP (L-Gln route)
Step 1 of 1: GMP synthase (glutamine-hydrolyzing) (EC 6.3.5.2). Genes: guaA (SAMN05444002_1533, A0A1N6FBE4)
  XMP + L-glutamine + ATP + H2O = GMP + L-glutamate + AMP + diphosphate + 2 H(+) [RHEA:11680]
